Organism: Arabidopsis thaliana
Source: MapMan bin assignment (MapMan store resource 532)

Component EAF7 (1):
- AT1G26470 (chromatin modification-like protein)

Methylation reader component MRG (2):
- AT1G02740 (MRG family protein)
- AT4G37280 (MRG family protein)

MapMan bin: Chromatin organisation > post-translational histone modification > histone acetylation > NuA4 histone acetyltransferase complex > TINTIN module
Identifier: 12.3.2.1.3
Parent bin: Chromatin organisation > post-translational histone modification > histone acetylation > NuA4 histone acetyltransferase complex
Child terms with annotated genes: Chromatin organisation > post-translational histone modification > histone acetylation > NuA4 histone acetyltransferase complex > TINTIN module > component EAF7 (1); Chromatin organisation > post-translational histone modification > histone acetylation > NuA4 histone acetyltransferase complex > TINTIN module > methylation reader component MRG (2)
